MapMan bin: RNA processing > RNA surveillance > exosome complex > EXO9 core complex > component RRP46
Species: Calamus simplicifolius
Database: MapMan bin assignment (PLAZA 5.0)
Identifier: 16.4.1.1.6
Parent bin: RNA processing > RNA surveillance > exosome complex > EXO9 core complex

Genes assigned to this bin (1):
- CALSI_Maker00017950
